Organism: Digitaria exilis
Source: MapMan bin assignment (PLAZA 5.0)

Genes assigned to this bin (5):
Dexi4B01G0017450, Dexi1A01G0025250, Dexi1B01G0024120, Dexi9A01G0021970, Dexi4A01G0017840

MapMan bin: RNA biosynthesis > transcriptional regulation > transcription factor (ARID)
Identifier: 15.5.25
Parent bin: RNA biosynthesis > transcriptional regulation
